One subsystem of phaeogem Schizocladia ischiensis, a genome-scale metabolic model of Schizocladia ischiensis: 3 reactions and 3 genes.

1. 4-Carboxymethylbut-3-en-4-olide enol-lactonohydrolase
   H2O + (4,5-dihydro-5-oxofuran-2-yl)-acetate -> H+ + 3-oxoadipate  (cytosol)
   Genes: S_ischiensis_contig5_14256_1

2. Catechol:oxygen 1,2-oxidoreductase(decyclizing)
   catechol + dioxygen -> 2 H+ + cis,cis-muconate  (cytosol)
   Genes: S_ischiensis_contig10_1295_1

3. 2,5-Dihydro-5-oxofuran-2-acetate lyase (decyclizing)
   H+ + cis,cis-muconate -> (+)-muconolactone  (cytosol)
   Genes: S_ischiensis_contig19_5055_1

Genes: S_ischiensis_contig5_14256_1, S_ischiensis_contig10_1295_1, S_ischiensis_contig19_5055_1

Subsystem: catechol degradation to beta-ketoadipate